Organism: Setaria italica
Source: MapMan bin assignment (PLAZA 5.0)

Genes assigned to this bin (3):
- Seita.4G227800
- Seita.5G210200
- Seita.5G210300

MapMan bin: Cell wall organisation > cell wall hydroxycinnamic acids > hydroxycinnamaldehyde dehydrogenase
Identifier: 21.5.1
Parent bin: Cell wall organisation > cell wall hydroxycinnamic acids
